Tetrahydrofolate biosynthesis in Clostridium acidisoli DSM 12555

Class: Cofactor biosynthesis. Proteins placed by automatic annotation (unreviewed entries).

Sub-pathway: 2-amino-4-hydroxy-6-hydroxymethyl-7,8-dihydropteridine diphosphate from 7,8-dihydroneopterin triphosphate
Step 4 of 4: 2-amino-4-hydroxy-6-hydroxymethyldihydropteridine diphosphokinase (EC 2.7.6.3); dihydroneopterin aldolase (EC 4.1.2.25). Genes: SAMN02745134_00981 (A0A1W1X7N9)
  6-hydroxymethyl-7,8-dihydropterin + ATP = (7,8-dihydropterin-6-yl)methyl diphosphate + AMP + H(+) [RHEA:11412]
  7,8-dihydroneopterin = 6-hydroxymethyl-7,8-dihydropterin + glycolaldehyde [RHEA:10540]

Sub-pathway: 7,8-dihydrofolate from 2-amino-4-hydroxy-6-hydroxymethyl-7,8-dihydropteridine diphosphate and 4-aminobenzoate
Step 1 of 2: dihydropteroate synthase (EC 2.5.1.15). Genes: SAMN02745134_00982 (A0A1W1X7S3)
  (7,8-dihydropterin-6-yl)methyl diphosphate + 4-aminobenzoate = 7,8-dihydropteroate + diphosphate [RHEA:19949]

Sub-pathway: 5,6,7,8-tetrahydrofolate from 7,8-dihydrofolate
Step 1 of 1: dihydrofolate reductase (EC 1.5.1.3). Genes: SAMN02745134_00891 (A0A1W1X7C8)
  (6S)-5,6,7,8-tetrahydrofolate + NADP(+) = 7,8-dihydrofolate + NADPH + H(+) [RHEA:15009]
